Organism: Helianthus annuus
Source: MapMan bin assignment (PLAZA 5.0)

Genes assigned to this bin (2):
- HanXRQChr04g0114151
- HanXRQChr10g0285011

MapMan bin: Cytoskeleton organisation > microtubular network > microtubule Tubulin heterodimer formation > gamma-Tubulin Ring Complex (gamma-TuRC) > component GCP4
Identifier: 20.1.2.1.4
Parent bin: Cytoskeleton organisation > microtubular network > microtubule Tubulin heterodimer formation > gamma-Tubulin Ring Complex (gamma-TuRC)
